MapMan bin: RNA biosynthesis > RNA polymerase II-dependent transcription > transcription co-activation > MEDIATOR complex > other components
Species: Musa acuminata
Database: MapMan bin assignment (PLAZA 5.0)
Identifier: 15.3.4.4.5
Parent bin: RNA biosynthesis > RNA polymerase II-dependent transcription > transcription co-activation > MEDIATOR complex
Child terms with annotated genes: RNA biosynthesis > RNA polymerase II-dependent transcription > transcription co-activation > MEDIATOR complex > other components > component MED25 (1); RNA biosynthesis > RNA polymerase II-dependent transcription > transcription co-activation > MEDIATOR complex > other components > component MED26 (7); RNA biosynthesis > RNA polymerase II-dependent transcription > transcription co-activation > MEDIATOR complex > other components > component MED34 (1)

RNA biosynthesis > RNA polymerase II-dependent transcription > transcription co-activation > MEDIATOR complex > other components > component MED25 (1):
Ma08_g32100

RNA biosynthesis > RNA polymerase II-dependent transcription > transcription co-activation > MEDIATOR complex > other components > component MED26 (7):
Ma03_g09090, Ma08_g05700, Ma05_g29890, Ma03_g26200, Ma02_g01770, Ma05_g07600, Ma10_g12830

RNA biosynthesis > RNA polymerase II-dependent transcription > transcription co-activation > MEDIATOR complex > other components > component MED34 (1):
Ma04_g34140
